One subsystem of phaeogem Halopteris paniculata, a genome-scale metabolic model of Halopteris paniculata: 14 reactions and 19 genes.

1. formimidoyltetrahydrofolate cyclodeaminase
   5-formimidoyltetrahydrofolate + 2 H+ <-> ammonium + a 5,10-methenyltetrahydrofolate  (cytosol)
   Genes: H_paniculata_contig475_11798_1

2. 5,10-Methenyltetrahydrofolate 5-hydrolase(decyclizing)
   a 5,10-methenyltetrahydrofolate + H2O <-> an N10-formyltetrahydrofolate + H+  (cytosol)
   Genes: (H_paniculata_contig348_9280_1) or (H_paniculata_contig702_14970_1) or (H_paniculata_contig135_2170_1) or (H_paniculata_contig82045_16232_1 and H_paniculata_contig135_2170_1) or (H_paniculata_contig82045_16232_1 and H_paniculata_contig135_2170_1 and H_paniculata_contig348_9280_1) or (H_paniculata_contig5478_12940_1) or (H_paniculata_contig82045_16232_1)

3. 10-Formyltetrahydrofolate amidohydrolase
   an N10-formyltetrahydrofolate + H2O -> a tetrahydrofolate + formate + H+  (cytosol)
   Genes: H_paniculata_contig363_9620_1

4. Formate:NAD+ oxidoreductase
   formate + NAD+ <-> CO2 + NADH  (cytosol)
   Genes: H_paniculata_contig161_3527_1

5. 5,10-Methylenetetrahydrofolate:glycine hydroxymethyltransferase
   L-serine + a tetrahydrofolate <-> glycine + a 5,10-methylenetetrahydrofolate + H2O  (cytosol)
   Genes: (H_paniculata_contig13371_2109_1) or (H_paniculata_contig1672_3793_1) or (H_paniculata_contig34123_9116_1 and H_paniculata_contig36738_9712_1)

6. 5,10-methylenetetrahydrofolate:NADP+ oxidoreductase
   a 5,10-methylenetetrahydrofolate + NADP+ <-> a 5,10-methenyltetrahydrofolate + NADPH  (cytosol)
   Genes: (H_paniculata_contig348_9280_1) or (H_paniculata_contig82045_16232_1 and H_paniculata_contig135_2170_1) or (H_paniculata_contig702_14970_1) or (H_paniculata_contig82045_16232_1) or (H_paniculata_contig135_2170_1) or (H_paniculata_contig82045_16232_1 and H_paniculata_contig135_2170_1 and H_paniculata_contig348_9280_1) or (H_paniculata_contig5478_12940_1)

7. Guanine aminohydrolase
   H+ + H2O + guanine -> ammonium + xanthine  (cytosol)
   Genes: (H_paniculata_contig1159_1021_1) or (H_paniculata_contig13297_2061_1)

8. xanthine:NAD+ oxidoreductase
   xanthine + NAD+ + H2O <-> urate + NADH + H+  (cytosol)
   Genes: (H_paniculata_contig40981_10557_1) or (H_paniculata_contig2493_6776_1) or (H_paniculata_contig4033_10442_1) or (H_paniculata_contig40981_10557_1 and H_paniculata_contig2493_6776_1)

9. Acetyl-CoA:orthophosphate acetyltransferase
   phosphate + acetyl-CoA <-> acetyl phosphate + CoA  (cytosol)
   Genes: H_paniculata_contig1072_458_1

10. RXN-15124
   2-aminoprop-2-enoate -> 2-iminopropanoate  (cytosol)

11. RXN-15127
   2-iminopropanoate + H2O -> pyruvate + ammonium  (cytosol)
   Genes: H_paniculata_contig10839_537_1

12. RXN-8751
   hypoxanthine + H2O + NAD+ <-> 6,8-dihydroxypurine + NADH + H+  (cytosol)
   Genes: (H_paniculata_contig40981_10557_1 and H_paniculata_contig2493_6776_1) or (H_paniculata_contig2493_6776_1) or (H_paniculata_contig40981_10557_1) or (H_paniculata_contig4033_10442_1)

13. RXN-8752
   6,8-dihydroxypurine + H2O + NAD+ -> urate + NADH + H+  (cytosol)
   Genes: (H_paniculata_contig40981_10557_1) or (H_paniculata_contig2493_6776_1) or (H_paniculata_contig40981_10557_1 and H_paniculata_contig2493_6776_1) or (H_paniculata_contig4033_10442_1)

14. RXN-8753
   purine + H2O + NAD+ -> 8-hydroxypurine + NADH + H+  (cytosol)
   Genes: (H_paniculata_contig2493_6776_1) or (H_paniculata_contig40981_10557_1) or (H_paniculata_contig4033_10442_1) or (H_paniculata_contig40981_10557_1 and H_paniculata_contig2493_6776_1)

Genes: H_paniculata_contig161_3527_1, H_paniculata_contig475_11798_1, H_paniculata_contig363_9620_1, H_paniculata_contig13371_2109_1, H_paniculata_contig1672_3793_1, H_paniculata_contig34123_9116_1, H_paniculata_contig36738_9712_1, H_paniculata_contig1159_1021_1, H_paniculata_contig13297_2061_1, H_paniculata_contig348_9280_1, H_paniculata_contig702_14970_1, H_paniculata_contig135_2170_1, H_paniculata_contig82045_16232_1, H_paniculata_contig5478_12940_1, H_paniculata_contig1072_458_1, H_paniculata_contig10839_537_1, H_paniculata_contig40981_10557_1, H_paniculata_contig2493_6776_1, H_paniculata_contig4033_10442_1

Subsystem: purine nucleobases degradation II (anaerobic)